Menaquinone biosynthesis in Companilactobacillus ginsenosidimutans

Class: Quinol/quinone metabolism. Proteins placed by automatic annotation (unreviewed entries).

Sub-pathway: menaquinol from 1,4-dihydroxy-2-naphthoate
Step 2 of 2: demethylmenaquinone methyltransferase (EC 2.1.1.163). Genes: menG (ABM34_10725, A0A0H4QLJ7)
  a 2-demethylmenaquinol + S-adenosyl-L-methionine = a menaquinol + S-adenosyl-L-homocysteine + H(+) [RHEA:42640]

Not placed at a step:
Member: o-succinylbenzoate--CoA ligase (EC 6.2.1.26). Genes: menE (ABM34_06755, A0A0H4QKL8)
  2-succinylbenzoate + ATP + CoA = 2-succinylbenzoyl-CoA + AMP + diphosphate [RHEA:17009]
Member: 2-succinyl-5-enolpyruvyl-6-hydroxy-3-cyclohexene-1-carboxylic-acid synthase (EC 2.2.1.9). Genes: menD (ABM34_02195, A0A0H4QYD6)
  isochorismate + 2-oxoglutarate + H(+) = 5-enolpyruvoyl-6-hydroxy-2-succinyl-cyclohex-3-ene-1-carboxylate + CO2 [RHEA:25593]
Member: 2-succinyl-6-hydroxy-2,4-cyclohexadiene-1-carboxylate synthase (EC 4.2.99.20). Genes: menH (ABM34_02200, A0A0H4QHI7)
  5-enolpyruvoyl-6-hydroxy-2-succinyl-cyclohex-3-ene-1-carboxylate = (1R,6R)-6-hydroxy-2-succinyl-cyclohexa-2,4-diene-1-carboxylate + pyruvate [RHEA:25597]
Member: 1,4-dihydroxy-2-naphthoyl-CoA synthase (EC 4.1.3.36). Genes: menB (ABM34_06750, A0A0H4QH43)
  2-succinylbenzoyl-CoA + H(+) = 1,4-dihydroxy-2-naphthoyl-CoA + H2O [RHEA:26562]
Other members. Genes: ABM34_03870 (A0A0H4QEI0), ABM34_03590 (A0A0H4QNQ3), ABM34_09375 (A0A0H4R1V3)
